# RNA processing > organelle machinery

Organism: Utricularia gibba
Source: MapMan bin assignment (PLAZA 5.0)

RNA processing > organelle machinery > ribonuclease activities (10):
unitig_0.g2872, unitig_22.g5260, unitig_27.g25101, unitig_52.g17662, unitig_578.g15691, unitig_60.g25486, unitig_748.g7080, unitig_749.g13404, unitig_85.g27410, unitig_86.g29838

RNA processing > organelle machinery > plastidial mRNA stabilisation (6):
- unitig_26.g8808
- unitig_578.g15799
- unitig_61.g26469
- unitig_8.g4955
- unitig_0.g1413
- unitig_578.g16042

RNA processing > organelle machinery > RNA modification (33):
- unitig_578.g16762
- unitig_21.g20747
- unitig_26.g9519
- unitig_8.g2896
- unitig_8.g3071
- unitig_32.g10989
- unitig_749.g13535
- unitig_736.g22467
- unitig_92.g28249
- unitig_32.g11548
- unitig_52.g17639
- unitig_60.g25478
- unitig_0.g2069
- unitig_37.g12041
- unitig_749.g14071
- unitig_26.g10571
- unitig_26.g9973
- unitig_749.g14129
- unitig_52.g17547
- unitig_37.g12689
- unitig_699.g19468
- unitig_899.g15355
- unitig_748.g8163
- unitig_899.g14476
- unitig_21.g20689
- unitig_26.g9675
- unitig_736.g22482
- unitig_27.g25227
- unitig_0.g2312
- unitig_46.g18436
- unitig_37.g12040
- unitig_21.g20901
- unitig_0.g604

RNA processing > organelle machinery > pre-mRNA splicing (32):
unitig_22.g6128, unitig_8.g4728, unitig_65.g29877, unitig_748.g7863, unitig_26.g10334, unitig_26.g10218, unitig_744.g24241, unitig_747.g21355, unitig_52.g17659, unitig_749.g14360, unitig_37.g12156, unitig_578.g15878, unitig_62.g23447, unitig_32.g11443, unitig_26.g9126, unitig_62.g23667, unitig_62.g23249, unitig_0.g2551, unitig_8.g3342, unitig_21.g20398, unitig_0.g506, unitig_37.g12499, unitig_22.g6484, unitig_8.g2958, unitig_736.g22447,
unitig_748.g7231, unitig_744.g24347, unitig_27.g25088, unitig_0.g2289, unitig_32.g11882, unitig_736.g22814, unitig_62.g23164

RNA processing > organelle machinery > post-transcriptional gene expression regulation (3):
unitig_37.g13122, unitig_748.g8700, unitig_899.g15288

Identifier: 16.11
Parent bin: RNA processing
Child terms with annotated genes: RNA processing > organelle machinery > ribonuclease activities (10); RNA processing > organelle machinery > plastidial mRNA stabilisation (6); RNA processing > organelle machinery > RNA modification (33); RNA processing > organelle machinery > pre-mRNA splicing (32); RNA processing > organelle machinery > post-transcriptional gene expression regulation (3)
